Cofactor and Prosthetic Group Biosynthesis in Bacillus soli NBRC 102451
Subsystem of EMBL GEMs Bacillus soli NBRC 102451, a genome-scale metabolic model of Bacillus soli NBRC 102451. It holds 100 reactions and 101 genes.
The model file names no subsystems; reactions are grouped by the subsystem or pathway that their identifiers have in BiGG, VMH, KEGG or MetaCyc, so a group may be only a fragment of its pathway.

- Apoprotein + Coenzyme A → Acyl carrier protein + H+ + Adenosine 3',5'-bisphosphate in the cytosol. Acyl-carrier protein synthase (EC 2.7.8.7), encoded by WP_066074520.1.
- Chorismate + L-Glutamine → 4-amino-4-deoxychorismate + L-Glutamate in the cytosol. 4-amino-4-deoxychorismate synthase (EC 2.6.1.85), encoded by WP_066065961.1 and WP_066065965.1.
- 4-amino-4-deoxychorismate → 4-Aminobenzoate + H+ + Pyruvate in the cytosol. 4-aminobenzoate synthase (EC 4.1.3.38), encoded by WP_066063958.1 or WP_066065968.1.
- 4-Aminobenzoate + 6-hydroxymethyl-dihydropterin pyrophosphate → Dihydropteroate + Diphosphate in the cytosol. Dihydropteroate synthase (EC 2.5.1.15), encoded by WP_066074014.1.
- ATP + Dihydropteroate + L-Glutamate → ADP + 7,8-Dihydrofolate + H+ + Phosphate in the cytosol. Dihydrofolate synthase (EC 6.3.2.17), encoded by WP_066063775.1.
- 7,8-Dihydrofolate + H+ + Nicotinamide adenine dinucleotide phosphate - reduced ⇌ Nicotinamide adenine dinucleotide phosphate + 5,6,7,8-Tetrahydrofolate in the cytosol. Dihydrofolate reductase (EC 1.5.1.3), encoded by WP_066061270.1 or WP_066063070.1 or WP_066071645.1.
- Glyceraldehyde 3-phosphate + H+ + Pyruvate → CO2 + 1-deoxy-D-xylulose 5-phosphate in the cytosol. 1-deoxy-D-xylulose 5-phosphate synthase (EC 2.2.1.7), encoded by WP_066060682.1.
- 1-deoxy-D-xylulose 5-phosphate + H+ + Nicotinamide adenine dinucleotide phosphate - reduced → 2-C-methyl-D-erythritol 4-phosphate + Nicotinamide adenine dinucleotide phosphate in the cytosol. 1-deoxy-D-xylulose reductoisomerase (EC 1.1.1.267), encoded by WP_066068643.1.
- 2-C-methyl-D-erythritol 4-phosphate + CTP + H+ → 4-(cytidine 5'-diphospho)-2-C-methyl-D-erythritol + Diphosphate in the cytosol. 2-C-methyl-D-erythritol 4-phosphate cytidylyltransferase (EC 2.7.7.60), encoded by WP_066072237.1.
- 4-(cytidine 5'-diphospho)-2-C-methyl-D-erythritol + ATP → 2-phospho-4-(cytidine 5'-diphospho)-2-C-methyl-D-erythritol + ADP + H+ in the cytosol. 4-(cytidine 5'-diphospho)-2-C-methyl-D-erythritol kinase (EC 2.7.1.148), encoded by WP_066074802.1.
- 2-phospho-4-(cytidine 5'-diphospho)-2-C-methyl-D-erythritol → 2-C-methyl-D-erythritol 2,4-cyclodiphosphate + CMP in the cytosol. 2-C-methyl-D-erythritol 2,4-cyclodiphosphate synthase (EC 4.6.1.12), encoded by WP_066072239.1.
- 2-C-methyl-D-erythritol 2,4-cyclodiphosphate + Nicotinamide adenine dinucleotide - reduced → 1-hydroxy-2-methyl-2-(E)-butenyl 4-diphosphate + H2O + Nicotinamide adenine dinucleotide in the cytosol. 2C-methyl-D-erythritol 2,4 cyclodiphosphate dehydratase, encoded by WP_066064190.1 or WP_066066685.1.
- H+ + 1-hydroxy-2-methyl-2-(E)-butenyl 4-diphosphate + Nicotinamide adenine dinucleotide - reduced → Dimethylallyl diphosphate + H2O + Nicotinamide adenine dinucleotide in the cytosol. 1-hydroxy-2-methyl-2-(E)-butenyl 4-diphosphate reductase (dmpp) (EC 1.17.1.2), encoded by WP_066060936.1 or WP_066064167.1.
- Dimethylallyl diphosphate + Isopentenyl diphosphate → Geranyl diphosphate + Diphosphate in the cytosol. Dimethylallyltranstransferase (EC 2.5.1.1), encoded by WP_066060681.1 or WP_066062195.1.
- Geranyl diphosphate + Isopentenyl diphosphate → Farnesyl diphosphate + Diphosphate in the cytosol. Geranyltranstransferase (EC 2.5.1.10), encoded by WP_066060681.1 or WP_066062195.1.
- Farnesyl diphosphate + 5 Isopentenyl diphosphate → All-trans-Octaprenyl diphosphate + 5 Diphosphate in the cytosol. Octaprenyl pyrophosphate synthase (EC 2.5.1.90), no gene assigned.
- 1,4-Dihydroxy-2-naphthoate + All-trans-Octaprenyl diphosphate → 2-Demethylmenaquinone 8 + CO2 + H+ + Diphosphate in the cytosol. 1,4-dihydroxy-2-naphthoate octaprenyltransferase, no gene assigned.
- 2-Demethylmenaquinone 8 + S-Adenosyl-L-methionine → S-Adenosyl-L-homocysteine + H+ + Menaquinone 8 in the cytosol. S-adenosylmethione:2-demethylmenaquinone methyltransferase, encoded by WP_084374868.1.
- Isopentenyl diphosphate ⇌ Dimethylallyl diphosphate in the cytosol. Isopentenyl-diphosphate D-isomerase (EC 5.3.3.2), encoded by WP_066060939.1.
- H+ + 1-hydroxy-2-methyl-2-(E)-butenyl 4-diphosphate + Nicotinamide adenine dinucleotide - reduced → H2O + Isopentenyl diphosphate + Nicotinamide adenine dinucleotide in the cytosol. 1-hydroxy-2-methyl-2-(E)-butenyl 4-diphosphate reductase (ipdp) (EC 1.17.1.2), encoded by WP_066060936.1 or WP_066064167.1.
- ATP + L-Glutamate + TRNA (Glu) → AMP + L-Glutamyl-tRNA(Glu) + Diphosphate in the cytosol. Glutamyl-tRNA synthetase (EC 6.1.1.24), encoded by WP_066072242.1.
- L-Glutamyl-tRNA(Glu) + H+ + Nicotinamide adenine dinucleotide phosphate - reduced → L-Glutamate 1-semialdehyde + Nicotinamide adenine dinucleotide phosphate + TRNA (Glu) in the cytosol. Glutamyl-tRNA reductase (EC 1.2.1.70), encoded by WP_066063736.1.
- L-Glutamate 1-semialdehyde ⇌ 5-Amino-4-oxopentanoate in the cytosol. Glutamate-1-semialdehyde aminotransferase (EC 5.4.3.8), encoded by WP_066063751.1 or WP_066069975.1.
- 2 5-Amino-4-oxopentanoate → H+ + 2 H2O + Porphobilinogen in the cytosol. Porphobilinogen synthase (EC 4.2.1.24), encoded by WP_066063750.1.
- H2O + 4 Porphobilinogen → Hydroxymethylbilane + 4 Ammonium in the cytosol. Hydroxymethylbilane synthase (EC 4.3.1.8), encoded by WP_066063744.1.
- Hydroxymethylbilane → H2O + Uroporphyrinogen III in the cytosol. Uroporphyrinogen-III synthase (EC 4.2.1.75), encoded by WP_066063747.1.
- 2 S-Adenosyl-L-methionine + Uroporphyrinogen III → 2 S-Adenosyl-L-homocysteine + Dihydrosirohydrochlorin + H+ in the cytosol. Uroporphyrinogen methyltransferase (EC 2.1.1.107), encoded by WP_066063747.1.
- Dihydrosirohydrochlorin + Nicotinamide adenine dinucleotide → H+ + Nicotinamide adenine dinucleotide - reduced + Sirohydrochlorin in the cytosol. Sirohydrochlorin dehydrogenase (NAD) (EC 1.3.1.76), encoded by WP_066071421.1.
- Fe2+ + Sirohydrochlorin → 3 H+ + Siroheme in the cytosol. Sirohydrochlorin ferrochelatase (EC 4.99.1.4), encoded by WP_066071421.1.
- 4 H+ + Uroporphyrinogen III → 4 CO2 + Coproporphyrinogen III in the cytosol. Uroporphyrinogen decarboxylase (uroporphyrinogen III) (EC 4.1.1.37), encoded by WP_066068379.1.
- Coproporphyrinogen III + 2 H+ + O2 → 2 CO2 + 2 H2O + Protoporphyrinogen IX in the cytosol. Coproporphyrinogen oxidase (O2 required) (EC 1.3.3.3), encoded by WP_066064061.1.
- 1.5 O2 + Protoporphyrinogen IX → 3 H2O + Protoporphyrin in the cytosol. Protoporphyrinogen oxidase (aerobic) (EC 1.3.3.4), encoded by WP_066068385.1 or WP_066072994.1.
- Fe2+ + Protoporphyrin → 2 H+ + Protoheme in the cytosol. Ferrochelatase (EC 4.99.1.1), no gene assigned.
- 2-Demethylmenaquinol 8 + S-Adenosyl-L-methionine → S-Adenosyl-L-homocysteine + H+ + Menaquinol 8 in the cytosol. S-adenosylmethione:2-demthylmenaquinole methyltransferase (menaquinone 8) (EC 2.1.1.163), encoded by WP_066060589.1 or WP_084374868.1.
- 5-Amino-6-(5'-phosphoribosylamino)uracil + H+ + Nicotinamide adenine dinucleotide phosphate - reduced → 5-Amino-6-(5'-phosphoribitylamino)uracil + Nicotinamide adenine dinucleotide phosphate in the cytosol. 5-amino-6-(5-phosphoribosylamino)uracil reductase (EC 1.1.1.193), encoded by WP_066064696.1.
- 5-Amino-6-(5'-phosphoribitylamino)uracil + H2O → 4-(1-D-Ribitylamino)-5-aminouracil + Phosphate in the cytosol. Pyrimidine phosphatase (EC 3.1.3.-), no gene assigned.
- 4-(1-D-Ribitylamino)-5-aminouracil + 3,4-dihydroxy-2-butanone 4-phosphate → 6,7-Dimethyl-8-(1-D-ribityl)lumazine + 2 H2O + Phosphate in the cytosol. Riboflavin synthase (EC 2.5.1.78), encoded by WP_066064687.1 or (WP_066064687.1 and WP_066064693.1).
- 2 6,7-Dimethyl-8-(1-D-ribityl)lumazine → 4-(1-D-Ribitylamino)-5-aminouracil + Riboflavin in the cytosol. Riboflavin synthase (EC 2.5.1.9), encoded by WP_066064687.1 or (WP_066064687.1 and WP_066064693.1).
- ATP + Riboflavin → ADP + FMN + H+ in the cytosol. Riboflavin kinase (EC 2.7.1.26), encoded by WP_066062294.1 or WP_066068668.1 or WP_066072121.1 or WP_066072149.1.
- ATP + FMN + H+ → Flavin adenine dinucleotide oxidized + Diphosphate in the cytosol. FMN adenylyltransferase (EC 2.7.7.2), encoded by WP_066062294.1 or WP_066068668.1 or WP_066072149.1.
- FMN + H+ + Nicotinamide adenine dinucleotide - reduced → Reduced FMN + Nicotinamide adenine dinucleotide in the cytosol. FMN reductase (EC 1.5.1.42), encoded by WP_066063095.1 or WP_066064495.1.
- FMN + H+ + Nicotinamide adenine dinucleotide phosphate - reduced → Reduced FMN + Nicotinamide adenine dinucleotide phosphate in the cytosol. FMN reductase (EC 1.5.1.39), encoded by WP_066064495.1.
- L-Aspartate + H+ → Beta-Alanine + CO2 in the cytosol. Aspartate 1-decarboxylase (EC 4.1.1.15), encoded by WP_066061039.1.
- Beta-Alanine + ATP + (R)-Pantoate → AMP + H+ + (R)-Pantothenate + Diphosphate in the cytosol. Pantothenate synthase (EC 6.3.2.1), encoded by WP_066061034.1.
- ATP + (R)-Pantothenate → D-4'-Phosphopantothenate + ADP + H+ in the cytosol. Pantothenate kinase (EC 2.7.1.33), encoded by WP_066074027.1.
- L-Aspartate + O2 → H+ + Hydrogen peroxide + Iminoaspartate in the cytosol. L-aspartate oxidase (EC 1.4.3.16), encoded by WP_066071755.1.
- Dihydroxyacetone phosphate + Iminoaspartate → 2 H2O + Phosphate + Quinolinate in the cytosol. Quinolinate synthase (EC 2.5.1.72), encoded by WP_066071748.1.
- 2 H+ + 5-Phospho-alpha-D-ribose 1-diphosphate + Quinolinate → CO2 + Nicotinate D-ribonucleotide + Diphosphate in the cytosol. Nicotinate-nucleotide diphosphorylase (carboxylating) (EC 2.4.2.19), encoded by WP_066071751.1.
- GTP + H2O → Cyclic pyranopterin monophosphate + Diphosphate in the cytosol. Cyclic pyranopterin monophosphate synthase (EC 4.1.99.18), no gene assigned.
- Cyclic pyranopterin monophosphate + Cu2+ + 2 MoaD Protein with thiocarboxylate → 5 H+ + 2 MoaD Protein with carboxylate + Molybdopterin in the cytosol. Molybdopterin synthase, no gene assigned.
- ATP + H+ + MoaD Protein with carboxylate → MoaD Protein with bound AMP + Diphosphate in the cytosol. Molybdopterin synthase sulfurylase, no gene assigned.
- IscS with bound sulfur + MoaD Protein with bound AMP + Nicotinamide adenine dinucleotide - reduced → AMP + IscS sulfur acceptor protein + MoaD Protein with thiocarboxylate + Nicotinamide adenine dinucleotide in the cytosol. MoaD sulfuration (nadh, assumed), encoded by WP_066063931.1 and WP_066072863.1.
- L-Cysteine + IscS sulfur acceptor protein → L-Alanine + IscS with bound sulfur in the cytosol. ISC Cysteine desulfuration, encoded by WP_066063931.1.
- ATP + H+ + Molybdopterin → Adenylated molybdopterin + Diphosphate in the cytosol. Molybdopterin adenylyltransferase (EC 2.7.7.75), encoded by WP_066063500.1.
- Molybdenum cofactor + Adenylated molybdopterin → AMP + Bis-molybdenum cofactor + Cu2+ in the cytosol. Bis-molybdenum cofactor synthase, encoded by WP_066071087.1 or WP_066072867.1.
- Bis-molybdenum cofactor + GTP + H+ → Bis-molybdopterin mono-guanine dinucleotide + Diphosphate in the cytosol. Bis-molybdopterin guanine dinucleotide synthase (single GDP), encoded by WP_066072883.1.
- Bis-molybdopterin mono-guanine dinucleotide + GTP + H+ → Bis-molybdopterin guanine dinucleotide + Diphosphate in the cytosol. Bis-molybdopterin guanine dinucleotide synthase, encoded by WP_066072883.1.
- 2 H+ + Molybdate + Adenylated molybdopterin → AMP + Cu2+ + H2O + Molybdenum cofactor in the cytosol. Molybdenum cofactor synthase, encoded by WP_066071087.1 or WP_066072867.1.
- D-Ribulose 5-phosphate → 3,4-dihydroxy-2-butanone 4-phosphate + Formate + H+ in the cytosol. 3,4-Dihydroxy-2-butanone-4-phosphate synthase (EC 4.1.99.12), encoded by WP_066064690.1.
- Flavin adenine dinucleotide oxidized + H+ + Nicotinamide adenine dinucleotide - reduced → Flavin adenine dinucleotide reduced + Nicotinamide adenine dinucleotide in the cytosol. FAD reductase (EC 1.5.1.45), encoded by WP_066062286.1.
- Oxidized glutathione + H+ + Nicotinamide adenine dinucleotide phosphate - reduced ⇌ 2 Reduced glutathione + Nicotinamide adenine dinucleotide phosphate in the cytosol. Glutathione oxidoreductase (EC 1.8.1.7), no gene assigned.
- GTP + H2O → 2-Amino-4-hydroxy-6-(erythro-1,2,3-trihydroxypropyl)dihydropteridine triphosphate + Formate + H+ in the cytosol. GTP cyclohydrolase I (EC 3.5.4.16), encoded by WP_066060962.1 or WP_066069280.1.
- 2-Amino-4-hydroxy-6-(erythro-1,2,3-trihydroxypropyl)dihydropteridine triphosphate + H2O → Dihydroneopterin monophosphate + H+ + Diphosphate in the cytosol. Dihydroneopterin triphosphate pyrophosphatase (EC 3.6.1.67), encoded by WP_066060885.1 or WP_066071782.1 or WP_066074645.1 or WP_084374962.1.
- Dihydroneopterin monophosphate + H2O → Dihydroneopterin + Phosphate in the cytosol. Dihydroneopterin monophosphate dephosphorylase (EC 3.6.1.-), encoded by WP_066060885.1 or WP_066069753.1 or WP_066074645.1 or WP_084374962.1.
- Dihydroneopterin ⇌ 6-hydroxymethyl dihydropterin + Glycolaldehyde in the cytosol. Dihydroneopterin aldolase reversible (EC 4.1.2.25), encoded by WP_066070901.1.
- 6-hydroxymethyl dihydropterin + ATP → 6-hydroxymethyl-dihydropterin pyrophosphate + AMP + H+ in the cytosol. 6-hydroxymethyl-dihydropterin pyrophosphokinase (EC 2.7.6.3), no gene assigned.
- ATP + GTP → AMP + Guanosine 3'-diphosphate 5'-triphosphate + H+ in the cytosol. GTP diphosphokinase (EC 2.7.6.5), encoded by WP_066063894.1 or WP_066071209.1 or WP_066071606.1.
- Guanosine 3'-diphosphate 5'-triphosphate + H2O → GTP + Diphosphate in the cytosol. Guanosine 3'-diphosphate 5'-triphosphate 3'-diphosphatase (EC 3.1.7.2), no gene assigned.
- 4-Methyl-5-(2-hydroxyethyl)-thiazole + ATP → 4-Methyl-5-(2-phosphoethyl)-thiazole + ADP + H+ in the cytosol. Hydroxyethylthiazole kinase (EC 2.7.1.50), encoded by WP_066064519.1.
- 2-Methyl-4-amino-5-hydroxymethylpyrimidine diphosphate + 4-Methyl-5-(2-phosphoethyl)-thiazole + H+ → Diphosphate + Thiamin monophosphate in the cytosol. Thiamine-phosphate diphosphorylase (EC 2.5.1.3), encoded by WP_066064516.1.
- ATP + Thiamin monophosphate → ADP + Thiamine diphosphate in the cytosol. Thiamine-phosphate kinase (EC 2.7.4.16), no gene assigned.
- 2 H2O + Thiamine diphosphate → H+ + 2 Phosphate + Thiamin in the cytosol. Acidphosphatase (EC 3.1.3.2), no gene assigned.
- 4-Amino-5-hydroxymethyl-2-methylpyrimidine + ATP → 4-Amino-2-methyl-5-phosphomethylpyrimidine + ADP + H+ in the cytosol. Hydroxymethylpyrimidine kinase (ATP) (EC 2.7.1.49), encoded by WP_066072885.1 or WP_084374929.1.
- 4-Amino-2-methyl-5-phosphomethylpyrimidine + ATP → 2-Methyl-4-amino-5-hydroxymethylpyrimidine diphosphate + ADP in the cytosol. Phosphomethylpyrimidine kinase (EC 2.7.4.7), encoded by WP_066072885.1 or WP_084374929.1.
- 2-Methyl-4-amino-5-hydroxymethylpyrimidine diphosphate + H2O → 4-Amino-2-methyl-5-phosphomethylpyrimidine + H+ + Phosphate in the cytosol. 2-Methyl-4-amino-5-hydroxymethylpyrimidine diphosphatase, encoded by WP_066064721.1.
- Chorismate ⇌ Isochorismate in the cytosol. Isochorismate synthase (EC 5.4.4.2), encoded by WP_066063216.1.
- 3-Methyl-2-oxobutanoate + H2O + 5,10-Methylenetetrahydrofolate → 2-Dehydropantoate + 5,6,7,8-Tetrahydrofolate in the cytosol. 3-methyl-2-oxobutanoate hydroxymethyltransferase (EC 2.1.2.11), encoded by WP_066061031.1.
- 2-Dehydropantoate + H+ + Nicotinamide adenine dinucleotide phosphate - reduced → Nicotinamide adenine dinucleotide phosphate + (R)-Pantoate in the cytosol. 2-dehydropantoate 2-reductase (EC 1.1.1.169), encoded by WP_066062778.1 or WP_066066496.1.
- H2O + Nicotinamide adenine dinucleotide → AMP + 2 H+ + NMN in the cytosol. NAD diphosphatase (EC 3.6.1.9), encoded by WP_066063252.1 or WP_066071472.1.
- ATP + H+ + NMN → Nicotinamide adenine dinucleotide + Diphosphate in the cytosol. Nicotinamide-nucleotide adenylyltransferase (EC 2.7.7.18), encoded by WP_066064021.1.
- ATP + Nicotinamide adenine dinucleotide → ADP + H+ + Nicotinamide adenine dinucleotide phosphate in the cytosol. NAD kinase (EC 2.7.1.23), encoded by WP_066071302.1.
- ATP + Deamino-NAD+ + Ammonium → AMP + H+ + Nicotinamide adenine dinucleotide + Diphosphate in the cytosol. NAD synthase (nh3) (EC 6.3.1.5), encoded by WP_066065685.1.
- H2O + Nicotinamide → Nicotinate + Ammonium in the cytosol. Nicotinamidase (EC 3.5.1.19), encoded by WP_066071351.1 or WP_066071622.1 or WP_066074763.1.
- N-((R)-4-Phosphopantothenoyl)-L-cysteine + H+ → CO2 + Pantetheine 4'-phosphate in the cytosol. Phosphopantothenoylcysteine decarboxylase (EC 4.1.1.36), encoded by WP_066068504.1.
- ATP + H+ + Pantetheine 4'-phosphate → Dephospho-CoA + Diphosphate in the cytosol. Pantetheine-phosphate adenylyltransferase (EC 2.7.7.3), encoded by WP_066066457.1.
- ATP + Dephospho-CoA → ADP + Coenzyme A + H+ in the cytosol. Dephospho-CoA kinase (EC 2.7.1.24), encoded by WP_066063588.1.
- ATP + N Ribosylnicotinamide C11H15N2O5 → ADP + H+ + NMN in the cytosol. Ribosylnicotinamide kinase (EC 2.7.1.22), encoded by WP_066074551.1.
- 2-Succinyl-6-hydroxy-2,4-cyclohexadiene-1-carboxylate → H2O + O-Succinylbenzoate in the cytosol. O-succinylbenzoate-CoA synthase (EC 4.2.1.113), encoded by WP_066063230.1.
- ATP + Coenzyme A + O-Succinylbenzoate → AMP + Diphosphate + O-Succinylbenzoyl-CoA in the cytosol. O-succinylbenzoate-CoA ligase (EC 6.2.1.26), encoded by WP_066063227.1.
- H+ + O-Succinylbenzoyl-CoA → 1,4-dihydroxy-2-napthoyl-CoA + H2O in the cytosol. 1,4-dihydroxy-2-napthoyl-CoA synthase, encoded by WP_066066757.1.
- 1,4-dihydroxy-2-napthoyl-CoA + H2O → Coenzyme A + 1,4-Dihydroxy-2-naphthoate + H+ in the cytosol. 1,4-dihydroxy-2-napthoyl-CoA thioesterase, encoded by WP_084374874.1.
- O-Succinylbenzoyl-CoA → Coenzyme A + 1,4-Dihydroxy-2-naphthoate in the cytosol. Naphthoate synthase (EC 4.1.3.36), encoded by WP_066063224.1 or WP_066066757.1.
- 2 [4Fe-4S] iron-sulfur cluster + 2 H+ + Hydrogen peroxide → 2 [3Fe-4S] damaged iron-sulfur cluster + 2 Fe3+ + 2 H2O in the cytosol. Iron-sulfur cluster damage (peroxide, spontaneous), spontaneous (no gene).
- [3Fe-4S] damaged iron-sulfur cluster + Fe2+ → [4Fe-4S] iron-sulfur cluster in the cytosol. Iron-sulfur cluster repair, encoded by WP_066066208.1 or WP_066071084.1.
- H2O + Pyridoxamine 5'-phosphate → Phosphate + Pyridoxamine in the cytosol. Hypothetical enyme (EC 3.1.3.74), encoded by WP_066065862.1.
- ATP + Pyridoxamine → ADP + H+ + Pyridoxamine 5'-phosphate in the cytosol. Pyridoxamine kinase (EC 2.7.1.35), no gene assigned.
- H2O + Pyridoxine 5'-phosphate → Phosphate + Pyridoxine in the cytosol. Pyridoxine 5-phosphate phosphatase (EC 3.1.3.74), encoded by WP_066065862.1 or WP_066074894.1.
- ATP + Pyridoxine → ADP + H+ + Pyridoxine 5'-phosphate in the cytosol. Pyridoxine kinase (EC 2.7.1.35), no gene assigned.
- ATP + Pyridoxal → ADP + H+ + Pyridoxal 5'-phosphate in the cytosol. Pyridoxal kinase (EC 2.7.1.35), no gene assigned.
- H2O + Pyridoxal 5'-phosphate → Phosphate + Pyridoxal in the cytosol. Pyridoxal 5-phosphate phosphatase (EC 3.1.3.74), encoded by WP_066064721.1 or WP_066065862.1 or WP_066070743.1 or WP_066074894.1.

Genes: WP_066064721.1, WP_066074520.1, WP_066063958.1, WP_066065968.1, WP_066065961.1, WP_066065965.1, WP_066060589.1, WP_084374868.1, WP_066064696.1, WP_066061039.1, WP_066071755.1, WP_066071087.1, WP_066072867.1, WP_066072883.1, WP_066074802.1, WP_066064061.1, WP_066064690.1, WP_066061270.1, WP_066063070.1, WP_066071645.1, WP_066063775.1, WP_066066757.1, WP_084374874.1, WP_066070901.1, WP_066074014.1, WP_066060681.1, WP_066062195.1, WP_066060936.1, WP_066064167.1, WP_066060885.1, WP_066069753.1, WP_066074645.1, WP_084374962.1, WP_066071782.1, WP_066063588.1, WP_066062778.1, WP_066066496.1, WP_066068643.1, WP_066060682.1, WP_066062286.1, WP_066066208.1, WP_066071084.1, WP_066062294.1, WP_066068668.1, WP_066072149.1, WP_066063095.1, WP_066064495.1, WP_066063751.1, WP_066069975.1, WP_066063736.1, WP_066072242.1, WP_066060962.1, WP_066069280.1, WP_066063894.1, WP_066071209.1, WP_066071606.1, WP_066064519.1, WP_066063744.1, WP_066072885.1, WP_084374929.1, WP_066065862.1, WP_066063216.1, WP_066063931.1, WP_066060939.1, WP_066064190.1, WP_066066685.1, WP_066072239.1, WP_066072237.1, WP_066072863.1, WP_066061031.1, WP_066063500.1, WP_066063252.1, WP_066071472.1, WP_066071302.1, WP_066065685.1, WP_066064021.1, WP_066071351.1, WP_066071622.1, WP_066074763.1, WP_066071751.1, WP_066063224.1, WP_066061034.1, WP_066074894.1, WP_066074027.1, WP_066063750.1, WP_066068504.1, WP_066068385.1, WP_066072994.1, WP_066066457.1, WP_066070743.1, WP_066071748.1, WP_066072121.1, WP_066064687.1, WP_066064693.1, WP_066074551.1, WP_066071421.1, WP_066063227.1, WP_066063230.1, WP_066064516.1, WP_066063747.1, WP_066068379.1